AGORA2 Guyana massiliensis LF 3: Purine catabolism
Organism: Guyana massiliensis LF 3
8 reactions and 6 genes.
Reactions are grouped by the subsystem they have in other AGORA2 strains.

1. 5aizc decarboxylase, EC 4.1.1.21
   5-amino-1-(5-phospho-D-ribosyl)imidazole-4-carboxylate + H+ → 5-amino-1-(5-phospho-D-ribosyl)imidazole + CO2  (cytoplasm)
   Genes: (Guyana_massiliensis_LF_3.RAST.CDS.1604 and unknown gene) or Guyana_massiliensis_LF_3.RAST.CDS.1604

2. Purine-Nucleoside Phosphorylase (Deoxyadenosine), EC 2.4.2.1
   2-deoxyadenosine + phosphate ⇌ 2-Deoxy-D-ribose 1-phosphate + Adenine  (cytoplasm)
   Genes: Guyana_massiliensis_LF_3.RAST.CDS.1241

3. Purine-Nucleoside Phosphorylase (Deoxyguanosine), EC 2.4.2.1, 2.4.2.4
   Deoxyguanosine + phosphate ⇌ 2-Deoxy-D-ribose 1-phosphate + Guanine  (cytoplasm)
   Genes: Guyana_massiliensis_LF_3.RAST.CDS.1241

4. Purine-Nucleoside Phosphorylase (Deoxyinosine), EC 2.4.2.1, 2.4.2.4
   Deoxyinosine + phosphate ⇌ 2-Deoxy-D-ribose 1-phosphate + Hypoxanthine  (cytoplasm)
   Genes: Guyana_massiliensis_LF_3.RAST.CDS.1241

5. Purine-Nucleoside Phosphorylase (Inosine), EC 2.4.2.1, 2.4.2.15
   Inosine + phosphate ⇌ Hypoxanthine + alpha-D-Ribose 1-phosphate  (cytoplasm)
   Genes: Guyana_massiliensis_LF_3.RAST.CDS.1241

6. Purine-Nucleoside Phosphorylase (Guanosine), EC 2.4.2.1, 2.4.2.15
   Guanosine + phosphate ⇌ Guanine + alpha-D-Ribose 1-phosphate  (cytoplasm)
   Genes: Guyana_massiliensis_LF_3.RAST.CDS.1241

7. xanthine phosphoribosyltransferase, EC 2.4.2.22, 2.4.2.8
   5-Phospho-alpha-D-ribose 1-diphosphate + Xanthine → Diphosphate + Xanthosine 5-phosphate  (cytoplasm)
   Genes: Guyana_massiliensis_LF_3.RAST.CDS.2884 or Guyana_massiliensis_LF_3.RAST.CDS.1554

8. Xanthine:NAD+ Oxidoreductase, EC 1.17.1.4
   H2O + NAD+ + Xanthine → H+ + NADH + Urate  (cytoplasm)
   Genes: Guyana_massiliensis_LF_3.RAST.CDS.1419 and unknown gene and Guyana_massiliensis_LF_3.RAST.CDS.1418